Folate biosynthesis - Azotobacter chroococcum
KEGG pathway acx00790
Organism: Azotobacter chroococcum (Prokaryotes > Bacteria > other Gammaproteobacteria > Azotobacter)
The steps and any description are KEGG's general ones. This genome's genes are matched to them by orthology.
Class: Metabolism > Metabolism of cofactors and vitamins

Tetrahydrofolate biosynthesis, GTP => THF (module M00126, complete in this genome)
(1) GTP => Formamidopyrimidine nucleoside triphosphate. GTP + H2O <=> Formamidopyrimidine nucleoside triphosphate (R00428, EC 3.5.4.16). Catalysed by GTP cyclohydrolase IA: folE (Achr_22850); GTP cyclohydrolase IB: Achr_23570.
(2) Formamidopyrimidine nucleoside triphosphate => 2,5-Diaminopyrimidine nucleoside triphosphate. Formamidopyrimidine nucleoside triphosphate + H2O <=> 2,5-Diaminopyrimidine nucleoside triphosphate + Formate (R05046, EC 3.5.4.16). Catalysed by GTP cyclohydrolase IA: folE; GTP cyclohydrolase IB: Achr_23570.
(3) 2,5-Diaminopyrimidine nucleoside triphosphate <=> 2,5-Diamino-6-(5'-triphosphoryl-3',4'-trihydroxy-2'-oxopentyl)-amino-4-oxopyrimidine (R05048, EC 3.5.4.16). Catalysed by GTP cyclohydrolase IA: folE; GTP cyclohydrolase IB: Achr_23570.
(4) 2,5-Diamino-6-(5'-triphosphoryl-3',4'-trihydroxy-2'-oxopentyl)-amino-4-oxopyrimidine => 7,8-Dihydroneopterin 3'-triphosphate. 7,8-Dihydroneopterin 3'-triphosphate + H2O <=> 2,5-Diamino-6-(5'-triphosphoryl-3',4'-trihydroxy-2'-oxopentyl)-amino-4-oxopyrimidine (R04639, EC 3.5.4.16). Catalysed by GTP cyclohydrolase IA: folE; GTP cyclohydrolase IB: Achr_23570.
(5) 7,8-Dihydroneopterin 3'-triphosphate => Dihydroneopterin phosphate. Reaction R04638. No gene is listed for this step.
(6) Dihydroneopterin phosphate => 7,8-Dihydroneopterin. Reaction R04621. No gene is listed for this step.
Alternative to steps 5-6: 7,8-Dihydroneopterin 3'-triphosphate => 7,8-Dihydroneopterin. 7,8-Dihydroneopterin 3'-triphosphate + 3 H2O <=> 7,8-Dihydroneopterin + 3 Orthophosphate (R04620, EC 3.1.3.1). Catalysed by alkaline phosphatase D: Achr_30330.
(7) 7,8-Dihydroneopterin => 6-(Hydroxymethyl)-7,8-dihydropterin. 7,8-Dihydroneopterin <=> Glycolaldehyde + 6-(Hydroxymethyl)-7,8-dihydropterin (R03504, EC 4.1.2.25). Catalysed by 7,8-dihydroneopterin aldolase/epimerase/oxygenase: folB (Achr_4690).
(8) 6-(Hydroxymethyl)-7,8-dihydropterin => 6-Hydroxymethyl-7,8-dihydropterin diphosphate. ATP + 6-(Hydroxymethyl)-7,8-dihydropterin <=> AMP + 6-Hydroxymethyl-7,8-dihydropterin diphosphate (R03503, EC 2.7.6.3). Catalysed by 2-amino-4-hydroxy-6-hydroxymethyldihydropteridine diphosphokinase: folK1 (Achr_4700), folK (Achr_7960).
(9) From the product of step 7: 6-(Hydroxymethyl)-7,8-dihydropterin => Dihydropteroate. 6-(Hydroxymethyl)-7,8-dihydropterin + 4-Aminobenzoate <=> Dihydropteroate + H2O (R03066, EC 2.5.1.15). Catalysed by dihydropteroate synthase: folP (Achr_7760).
(10) From the product of step 8: 6-Hydroxymethyl-7,8-dihydropterin diphosphate => Dihydropteroate. 6-Hydroxymethyl-7,8-dihydropterin diphosphate + 4-Aminobenzoate <=> Diphosphate + Dihydropteroate (R03067, EC 2.5.1.15). Catalysed by dihydropteroate synthase: folP.
(11) Dihydropteroate => Dihydrofolate. ATP + Dihydropteroate + L-Glutamate <=> ADP + Orthophosphate + Dihydrofolate (R02237, EC 6.3.2.12, 6.3.2.17). Catalysed by dihydrofolate synthase / folylpolyglutamate synthase: folC (Achr_14190).
(12) Dihydrofolate <=> Tetrahydrofolate. Tetrahydrofolate + NAD+ <=> Dihydrofolate + NADH + H+ (R00936, EC 1.5.1.3). Catalysed by dihydrofolate reductase: Achr_3960; dihydromonapterin reductase / dihydrofolate reductase: Achr_31840. Alternatively: Tetrahydrofolate + NADP+ <=> Dihydrofolate + NADPH + H+ (R00939, EC 1.5.1.3). Catalysed by dihydrofolate reductase: Achr_3960; dihydromonapterin reductase / dihydrofolate reductase: Achr_31840.

PreQ1 biosynthesis, GTP => 7-Aminomethyl-7-deazaguanine (module M00988, complete in this genome)
(1) GTP => Formamidopyrimidine nucleoside triphosphate. Reaction R00428 (folE, Achr_23570), as in step 1 of module M00126.
(2) Formamidopyrimidine nucleoside triphosphate => 2,5-Diaminopyrimidine nucleoside triphosphate. Reaction R05046 (folE, Achr_23570), as in step 2 of module M00126.
(3) 2,5-Diaminopyrimidine nucleoside triphosphate => 2,5-Diamino-6-(5'-triphosphoryl-3',4'-trihydroxy-2'-oxopentyl)-amino-4-oxopyrimidine. Reaction R05048 (folE, Achr_23570), as in step 3 of module M00126.
(4) 2,5-Diamino-6-(5'-triphosphoryl-3',4'-trihydroxy-2'-oxopentyl)-amino-4-oxopyrimidine => 7,8-Dihydroneopterin 3'-triphosphate. Reaction R04639 (folE, Achr_23570), as in step 4 of module M00126.
(5) 7,8-Dihydroneopterin 3'-triphosphate => 6-Carboxy-5,6,7,8-tetrahydropterin. 7,8-Dihydroneopterin 3'-triphosphate + H2O <=> 6-Carboxy-5,6,7,8-tetrahydropterin + Acetaldehyde + Triphosphate (R09959, EC 4.1.2.50). Catalysed by 6-pyruvoyltetrahydropterin/6-carboxytetrahydropterin synthase: Achr_19180.
(6) 6-Carboxy-5,6,7,8-tetrahydropterin => 7-Carboxy-7-carbaguanine. 6-Carboxy-5,6,7,8-tetrahydropterin <=> 7-Carboxy-7-carbaguanine + Ammonia (R10002, EC 4.3.99.3). Catalysed by 7-carboxy-7-deazaguanine synthase: Achr_12990.
(7) 7-Carboxy-7-carbaguanine => 7-Cyano-7-carbaguanine. 2 ATP + Ammonia + 7-Carboxy-7-carbaguanine <=> 2 AMP + 2 Diphosphate + 7-Cyano-7-carbaguanine (R09978, EC 6.3.4.20). Catalysed by 7-cyano-7-deazaguanine synthase: queC (Achr_13000).
(8) 7-Cyano-7-carbaguanine => 7-Aminomethyl-7-carbaguanine. 7-Aminomethyl-7-carbaguanine + 2 NADP+ <=> 7-Cyano-7-carbaguanine + 2 NADPH + 2 H+ (R07605, EC 1.7.1.13). Catalysed by 7-cyano-7-deazaguanine reductase: queF (Achr_27220).

Molybdenum cofactor biosynthesis, GTP => molybdenum cofactor (module M00880, complete in this genome)
(1) GTP => (8S)-3',8-Cyclo-7,8-dihydroguanosine 5'-triphosphate. GTP + S-Adenosyl-L-methionine + Reduced acceptor <=> (8S)-3',8-Cyclo-7,8-dihydroguanosine 5'-triphosphate + 5'-Deoxyadenosine + L-Methionine + Acceptor (R09394, EC 4.1.99.22). Catalysed by GTP 3',8-cyclase: moaA (Achr_37920), moaA (Achr_25320).
(2) (8S)-3',8-Cyclo-7,8-dihydroguanosine 5'-triphosphate => Precursor Z. (8S)-3',8-Cyclo-7,8-dihydroguanosine 5'-triphosphate + H2O <=> Precursor Z + Diphosphate (R11372, EC 4.6.1.17). Catalysed by cyclic pyranopterin monophosphate synthase: moaC (Achr_30960).
(3) Precursor Z => Molybdopterin. Precursor Z + 2 Thiocarboxy-[sulfur-carrier protein] <=> Molybdopterin + 2 Sulfur-carrier protein (R09395, EC 2.8.1.12). Catalysed by molybdopterin synthase catalytic subunit: moaE (Achr_30940).
(4) Molybdopterin => Adenylated molybdopterin. ATP + Molybdopterin <=> Diphosphate + Adenylated molybdopterin (R09726, EC 2.7.7.75). Catalysed by molybdopterin adenylyltransferase: moaB (Achr_28600).
(5) Adenylated molybdopterin => Molybdoenzyme molybdenum cofactor. Adenylated molybdopterin + Molybdate <=> Molybdoenzyme molybdenum cofactor + AMP + H2O (R09735, EC 2.10.1.1). Catalysed by molybdopterin molybdotransferase: moeA (Achr_28590).

Further reactions
GTP => 2,5-Diamino-6-(5-phospho-D-ribosylamino)pyrimidin-4(3H)-one. GTP + 4 H2O <=> Formate + 2,5-Diamino-6-(5-phospho-D-ribosylamino)pyrimidin-4(3H)-one + 2 Orthophosphate (R00425, EC 3.5.4.25). Catalysed by GTP cyclohydrolase II: ribA (Achr_34450); 3,4-dihydroxy 2-butanone 4-phosphate synthase / GTP cyclohydrolase II: ribB (Achr_34520).
7,8-Dihydroneopterin 3'-triphosphate => 6-Pyruvoyltetrahydropterin. 7,8-Dihydroneopterin 3'-triphosphate <=> 6-Pyruvoyltetrahydropterin + Triphosphate (R04286, EC 4.2.3.12). Catalysed by 6-pyruvoyltetrahydropterin/6-carboxytetrahydropterin synthase: Achr_19180.
7,8-Dihydroneopterin 3'-triphosphate <=> 7,8-Dihydromonapterin 3'-triphosphate (R11082, EC 5.1.99.7). Catalysed by D-erythro-7,8-dihydroneopterin triphosphate epimerase: folX (Achr_31850).
7,8-Dihydroneopterin => 7,8-Dihydroxanthopterin. 7,8-Dihydroneopterin + Oxygen <=> 7,8-Dihydroxanthopterin + Formate + Glycolaldehyde (R11037, EC 1.13.11.81). Catalysed by 7,8-dihydroneopterin aldolase/epimerase/oxygenase: folB.
7,8-Dihydroneopterin <=> 7,8-Dihydromonapterin (R11073, EC 5.1.99.8). Catalysed by 7,8-dihydroneopterin aldolase/epimerase/oxygenase: folB.
7,8-Dihydromonapterin => 5,6,7,8-Tetrahydromonapterin. 5,6,7,8-Tetrahydromonapterin + NADP+ <=> 7,8-Dihydromonapterin + NADPH + H+ (R11019, EC 1.5.1.50). Catalysed by dihydromonapterin reductase / dihydrofolate reductase: Achr_31840.
Dihydrofolate <=> Folate. Dihydrofolate + NAD+ <=> Folate + NADH + H+ (R02235, EC 1.5.1.3). Catalysed by dihydrofolate reductase: Achr_3960.
Folate => Tetrahydrofolate. Tetrahydrofolate + 2 NAD+ <=> Folate + 2 NADH + 2 H+ (R00937, EC 1.5.1.3). Catalysed by dihydrofolate reductase: Achr_3960.
Tetrahydrofolate <=> THF-L-glutamate. ATP + Tetrahydrofolate + L-Glutamate <=> ADP + Orthophosphate + THF-L-glutamate (R00942, EC 6.3.2.17). Catalysed by dihydrofolate synthase / folylpolyglutamate synthase: folC.
Folate => Tetrahydrofolate. Tetrahydrofolate + 2 NADP+ <=> Folate + 2 NADPH + 2 H+ (R00940, EC 1.5.1.3). Catalysed by dihydrofolate reductase: Achr_3960.
Dihydrofolate <=> Folate. Dihydrofolate + NADP+ <=> Folate + NADPH + H+ (R02236, EC 1.5.1.3). Catalysed by dihydrofolate reductase: Achr_3960.
Tetrahydrobiopterin => 4a-Hydroxytetrahydrobiopterin. L-Phenylalanine + Tetrahydrobiopterin + Oxygen <=> L-Tyrosine + 4a-Hydroxytetrahydrobiopterin (R07211, EC 1.14.16.1). Catalysed by phenylalanine-4-hydroxylase: phhA (Achr_13760).
4a-Hydroxytetrahydrobiopterin => Dihydrobiopterin. 4a-Hydroxytetrahydrobiopterin <=> Dihydrobiopterin + H2O (R04734, EC 4.2.1.96). Catalysed by 4a-hydroxytetrahydrobiopterin dehydratase: phhB (Achr_13750).
7,8-Dihydrobiopterin => Tetrahydrobiopterin. Tetrahydrobiopterin + NADP+ <=> 7,8-Dihydrobiopterin + NADPH + H+ (R11765, EC 1.5.1.3). Catalysed by dihydrofolate reductase: Achr_3960.
Molybdoenzyme molybdenum cofactor => Guanylyl molybdenum cofactor. Molybdoenzyme molybdenum cofactor + GTP <=> Guanylyl molybdenum cofactor + Diphosphate (R11581, EC 2.7.7.77). Catalysed by molybdenum cofactor guanylyltransferase: mobA (Achr_28610).
Molybdoenzyme molybdenum cofactor => Cytidylyl molybdenum cofactor. Molybdoenzyme molybdenum cofactor + CTP <=> Cytidylyl molybdenum cofactor + Diphosphate (R11582, EC 2.7.7.76). Catalysed by molybdenum cofactor cytidylyltransferase: Achr_21120.
Chorismate => 4-Amino-4-deoxychorismate. Chorismate + L-Glutamine <=> 4-Amino-4-deoxychorismate + L-Glutamate (R01716, EC 2.6.1.85). Catalysed by para-aminobenzoate synthetase component I: pabB (Achr_23380).
4-Amino-4-deoxychorismate => 4-Aminobenzoate. 4-Amino-4-deoxychorismate <=> 4-Aminobenzoate + Pyruvate (R05553, EC 4.1.3.38). Catalysed by 4-amino-4-deoxychorismate lyase: pabC (Achr_27910).
THF-polyglutamate <=> THF-polyglutamate. ATP + THF-polyglutamate(n) + L-Glutamate <=> ADP + Orthophosphate + THF-polyglutamate(n+1) (R04241, EC 6.3.2.17). Catalysed by dihydrofolate synthase / folylpolyglutamate synthase: folC.

Compounds on the reference map, across all species
GTP; Tetrahydrofolate; 5-Phospho-alpha-D-ribose 1-diphosphate; 4-Hydroxybenzoate; Chorismate; Glycolaldehyde; Dihydrobiopterin; Tetrahydrobiopterin; Dihydrofolate; Folate; 4-Aminobenzoate; Sepiapterin; Dihydropteroate; 5,6,7,8-Tetrahydromethanopterin; 6-(Hydroxymethyl)-7,8-dihydropterin; 2,5-Diamino-6-(5-phospho-D-ribosylamino)pyrimidin-4(3H)-one; Pyrimidodiazepine; 7,8-Dihydrobiopterin; THF-polyglutamate; 6-Pyruvoyltetrahydropterin; 6-Lactoyl-5,6,7,8-tetrahydropterin; 6-Hydroxymethyl-7,8-dihydropterin diphosphate; 7,8-Dihydroneopterin; 7,8-Dihydroneopterin 3'-triphosphate; Formamidopyrimidine nucleoside triphosphate; 2,5-Diaminopyrimidine nucleoside triphosphate; Molybdopterin; Dihydroneopterin phosphate; Neopterin; 7,8-Dihydromethanopterin; 2,5-Diamino-6-(5'-triphosphoryl-3',4'-trihydroxy-2'-oxopentyl)-amino-4-oxopyrimidine; Biopterin; THF-L-glutamate; 4-Amino-4-deoxychorismate; 4a-Hydroxytetrahydrobiopterin; 7-Cyano-7-carbaguanine; 7-Aminomethyl-7-carbaguanine; Molybdoenzyme molybdenum cofactor; Precursor Z; Tetrahydrosarcinapterin; Adenylated molybdopterin; Guanylyl molybdenum cofactor; 6-Carboxy-5,6,7,8-tetrahydropterin; 7-Carboxy-7-carbaguanine; L-threo-Tetrahydrobiopterin; 4-(beta-D-Ribofuranosyl)aniline 5'-phosphate; N-[(7,8-Dihydropterin-6-yl)methyl]-4-(beta-D-ribofuranosyl)aniline 5'-phosphate; 7,8-Dihydroneopterin 2'-phosphate; 7,8-Dihydroneopterin 2',3'-cyclic phosphate; 5,6,7,8-Tetrahydromonapterin; 7,8-Dihydromonapterin; 7,8-Dihydroxanthopterin; 7,8-Dihydromonapterin 3'-triphosphate; 4-(beta-D-Ribofuranosyl)phenol 5'-phosphate; (8S)-3',8-Cyclo-7,8-dihydroguanosine 5'-triphosphate; Cytidylyl molybdenum cofactor; Thio-molybdenum cofactor; 6-(1'-Hydroxy-2'-oxopropyl)-tetrahydropterin

Modules complete in this genome
Tetrahydrofolate biosynthesis, GTP => THF (M00126)
Molybdenum cofactor biosynthesis, GTP => molybdenum cofactor (M00880)
PreQ1 biosynthesis, GTP => 7-Aminomethyl-7-deazaguanine (M00988)

Related pathways
Purine metabolism; Benzoate degradation; Phenylalanine, tyrosine and tryptophan biosynthesis; One carbon pool by folate; Methane metabolism
